Polyketide sugar unit biosynthesis - Pristimantibacillus lignocellulolyticus
KEGG pathway plig00523
Organism: Pristimantibacillus lignocellulolyticus (Prokaryotes > Bacteria > Bacilli > Pristimantibacillus)
Projected from a reference pathway through KEGG orthologs, so not all of it need apply to this organism.
Class: Metabolism > Metabolism of terpenoids and polyketides

[dTDP-L-Rha biosynthesis, Glc-1P => dTDP-L-Rha (module M00793, complete in this genome)]
Step 1: D-Glucose 1-phosphate => dTDP-glucose. dTTP + D-Glucose 1-phosphate <=> Diphosphate + dTDP-glucose (R02328, EC 2.7.7.24). Catalysed by glucose-1-phosphate thymidylyltransferase: rfbA (NAG76_04000).
Step 2: dTDP-glucose => dTDP-4-oxo-6-deoxy-D-glucose. dTDP-glucose <=> dTDP-4-oxo-6-deoxy-D-glucose + H2O (R06513, EC 4.2.1.46). Catalysed by dTDP-glucose 4,6-dehydratase: rfbB (NAG76_03990).
Step 3: dTDP-4-oxo-6-deoxy-D-glucose <=> dTDP-4-dehydro-beta-L-rhamnose (R06514, EC 5.1.3.13). Catalysed by dTDP-4-dehydrorhamnose 3,5-epimerase: rfbC (NAG76_03620), rfbC (NAG76_03995).
Step 4: dTDP-4-dehydro-beta-L-rhamnose => dTDP-L-rhamnose. dTDP-L-rhamnose + NADP+ <=> dTDP-4-dehydro-beta-L-rhamnose + NADPH + H+ (R02777, EC 1.1.1.133). Catalysed by dTDP-4-dehydrorhamnose reductase: rfbD (NAG76_03985).

[Modules complete in this genome]
- dTDP-L-Rha biosynthesis, Glc-1P => dTDP-L-Rha (M00793)
